Organism: Paenirhodobacter populi. Proteins placed by automatic annotation (unreviewed entries).

Sub-pathway: (S)-malate from isocitrate
Step 2 of 2: malate synthase (EC 2.3.3.9). Genes: glcB (D2T33_06550, A0A443IYU3), aceB (D2T33_04285, A0A443J1X8), glcB (D2T33_01520, A0A443J534)
  glyoxylate + acetyl-CoA + H2O = (S)-malate + CoA + H(+) [RHEA:18181]

Pathway: glyoxylate cycle (carbohydrate metabolism) in Paenirhodobacter populi.
